Nucleotide metabolism > pyrimidines > catabolism > dihydopyrimidine aminohydrolase (PYD2)
Setaria italica, MapMan bin assignment (PLAZA 5.0)

Identifier: 6.2.4.4
Parent bin: Nucleotide metabolism > pyrimidines > catabolism

Genes assigned to this bin (1):
- Seita.5G353700
